# Biosynthesis of vancomycin group antibiotics - Xylanimonas allomyrinae
KEGG pathway xyl01055
Organism: Xylanimonas allomyrinae (Prokaryotes > Bacteria > Actinomycetota > Xylanimonas)
Genes are placed on KEGG's reference pathway by orthology. The organism may not use every step.
Only part of this genome's gene assignments is listed here.
Class: Metabolism > Metabolism of terpenoids and polyketides

[Reactions]
* dTDP-glucose => dTDP-4-oxo-6-deoxy-D-glucose. dTDP-glucose <=> dTDP-4-oxo-6-deoxy-D-glucose + H2O (R06513, EC 4.2.1.46). Catalysed by dTDP-glucose 4,6-dehydratase: rfbB (ET495_09265).
